Glycosphingolipid biosynthesis - lacto and neolacto series - Trichoplax adhaerens (placozoan)
KEGG pathway tad00601
Organism: Trichoplax adhaerens (placozoan) (Eukaryotes > Animals > other Eumetazoa > Placozoans)
Genes are placed on KEGG's reference pathway by orthology. The organism may not use every step.
Class: Metabolism > Glycan biosynthesis and metabolism

Reactions:
* Lc3Cer => Lc4Cer. UDP-D-galactose + Lc3Cer <=> UDP + Lc4Cer (R06006, EC 2.4.1.86). Catalysed by beta-1,3-galactosyltransferase 1: TRIADDRAFT_15762, TRIADDRAFT_16003, TRIADDRAFT_5002, TRIADDRAFT_51471.
* VI2Fuc-nLc6 => (Gal)3 (Glc)1 (GlcNAc)2 (LFuc)2 (Cer)1. GDP-L-fucose + VI2Fuc-nLc6 <=> GDP + G00081 (R06076, EC 2.4.1.152). Catalysed by 4-galactosyl-N-acetylglucosaminide 3-alpha-L-fucosyltransferase: TRIADDRAFT_62619.
* (Gal)3 (Glc)1 (GlcNAc)2 (LFuc)2 (Cer)1 => Trifucosyl Lewis y. GDP-L-fucose + G00081 <=> GDP + Trifucosyl Lewis y (R06227, EC 2.4.1.152). Catalysed by 4-galactosyl-N-acetylglucosaminide 3-alpha-L-fucosyltransferase: TRIADDRAFT_62619.
* nLc6Cer => V3Fuc-nLc6Cer. GDP-L-fucose + nLc6Cer <=> GDP + V3Fuc-nLc6Cer (R06038, EC 2.4.1.152). Catalysed by 4-galactosyl-N-acetylglucosaminide 3-alpha-L-fucosyltransferase: TRIADDRAFT_62619.
* V3Fuc-nLc6Cer => V3Fuc,III3Fuc-nLc6Cer. GDP-L-fucose + V3Fuc-nLc6Cer <=> GDP + V3Fuc,III3Fuc-nLc6Cer (R06221, EC 2.4.1.152). Catalysed by 4-galactosyl-N-acetylglucosaminide 3-alpha-L-fucosyltransferase: TRIADDRAFT_62619.
* nLc6Cer => III3Fuc-nLc6Cer. GDP-L-fucose + nLc6Cer <=> GDP + III3Fuc-nLc6Cer (R06230, EC 2.4.1.152). Catalysed by 4-galactosyl-N-acetylglucosaminide 3-alpha-L-fucosyltransferase: TRIADDRAFT_62619.
* IV2Fuc-nLc4Cer => III3,IV2Fuc-nLc4Cer. GDP-L-fucose + IV2Fuc-nLc4Cer <=> GDP + III3,IV2Fuc-nLc4Cer (R06095, EC 2.4.1.152). Catalysed by 4-galactosyl-N-acetylglucosaminide 3-alpha-L-fucosyltransferase: TRIADDRAFT_62619.
* Paragloboside => III3Fuc-nLc4Cer. GDP-L-fucose + Paragloboside <=> GDP + III3Fuc-nLc4Cer (R06025, EC 2.4.1.152). Catalysed by 4-galactosyl-N-acetylglucosaminide 3-alpha-L-fucosyltransferase: TRIADDRAFT_62619.
* nLc8Cer => (Gal)4 (Glc)1 (GlcNAc)3 (LFuc)1 (Cer)1. GDP-L-fucose + nLc8Cer <=> GDP + G00084 (R06039, EC 2.4.1.152). Catalysed by 4-galactosyl-N-acetylglucosaminide 3-alpha-L-fucosyltransferase: TRIADDRAFT_62619.
* (Gal)4 (Glc)1 (GlcNAc)3 (LFuc)1 (Cer)1 => (Gal)4 (Glc)1 (GlcNAc)3 (LFuc)2 (Cer)1. GDP-L-fucose + G00084 <=> GDP + G00085 (R06222, EC 2.4.1.152). Catalysed by 4-galactosyl-N-acetylglucosaminide 3-alpha-L-fucosyltransferase: TRIADDRAFT_62619.
* (Gal)4 (Glc)1 (GlcNAc)3 (LFuc)2 (Cer)1 => (Gal)4 (Glc)1 (GlcNAc)3 (LFuc)3 (Cer)1. GDP-L-fucose + G00085 <=> GDP + G00086 (R06224, EC 2.4.1.152). Catalysed by 4-galactosyl-N-acetylglucosaminide 3-alpha-L-fucosyltransferase: TRIADDRAFT_62619.

Compounds on the reference map, across all species:
Lc3Cer; Lc4Cer; (Gal)3 (Glc)1 (GlcNAc)1 (Cer)1; Type IB glycolipid; BLeb glycolipid; Type IA glycolipid; ALeb glycolipid; IV2Fuc-Lc4Cer; IV2Fuc,III4Fuc-Lc4Cer; Fuc-Lc4Cer; 3'-isoLM1; Fuc-3'-isoLM1; Paragloboside; IV3Gala-nLc4-Cer; Type II B antigen; Type II A antigen; IV2Fuc-nLc4Cer; III3,IV2Fuc-nLc4Cer; Gal-TypeIIA glycolipid; Type IIIH glycolipid; Type IIIA glycolipid; III3Fuc-nLc4Cer; Sialyl-6-paragloboside; Sialyl-3-paragloboside; IV3NeuAc,III3Fuc-nLc4Cer; 3',8'-LD1; nLc5Cer; nLc6Cer; nLc7Cer; nLc8Cer; VI2Fuc-nLc6; (Gal)3 (GalNAc)1 (Glc)1 (GlcNAc)2 (LFuc)1 (Cer)1; (Gal)4 (GalNAc)1 (Glc)1 (GlcNAc)2 (LFuc)1 (Cer)1; (Gal)4 (GalNAc)1 (Glc)1 (GlcNAc)2 (LFuc)2 (Cer)1; Type IIIAb; III3Fuc-nLc6Cer; (Gal)3 (Glc)1 (GlcNAc)3 (Cer)1; iso-nLc8Cer; (Gal)4 (Glc)1 (GlcNAc)3 (LFuc)2 (Cer)1; (Gal)6 (Glc)1 (GlcNAc)3 (LFuc)2 (Cer)1; (Gal)3 (Glc)1 (GlcNAc)2 (LFuc)2 (Cer)1; Trifucosyl Lewis y; (Gal)4 (Glc)1 (GlcNAc)2 (LFuc)1 (Cer)1; (Gal)4 (Glc)1 (GlcNAc)3 (LFuc)1 (Cer)1; (Gal)4 (Glc)1 (GlcNAc)3 (LFuc)2 (Cer)1; (Gal)4 (Glc)1 (GlcNAc)3 (LFuc)3 (Cer)1; VI6NeuAc-nLc6Cer; VI3NeuAc-nLc6Cer; V3Fuc-nLc6Cer; V3Fuc,III3Fuc-nLc6Cer; (Gal)3 (Glc)1 (GlcNAc)2 (LFuc)1 (Neu5Ac)1 (Cer)1; Lactosylceramide
